PTH2R
Organism: Pan troglodytes

Ligands in cell-cell communication lists:
- PTH: listed by ConnectomeDB2025; inferred from the human pair; PMID 7797535, 9482662
- PTH2: listed by ConnectomeDB2025; inferred from the human pair; PMID 10854439, 11159842, 11602681
- PTHLH: listed by ConnectomeDB2025; inferred from the human pair; PMID 8702701